MapMan bin: RNA processing > organelle machinery > pre-mRNA splicing > mitochondrial RNA splicing
Species: Cucumis sativus L.
Database: MapMan bin assignment (PLAZA 5.0)
Identifier: 16.11.4.2
Parent bin: RNA processing > organelle machinery > pre-mRNA splicing
Child terms with annotated genes: RNA processing > organelle machinery > pre-mRNA splicing > mitochondrial RNA splicing > group-II intron splicing (14); RNA processing > organelle machinery > pre-mRNA splicing > mitochondrial RNA splicing > splicing factor (RUG3) (1); RNA processing > organelle machinery > pre-mRNA splicing > mitochondrial RNA splicing > splicing factor (ABO5) (1); RNA processing > organelle machinery > pre-mRNA splicing > mitochondrial RNA splicing > splicing factor (MID1) (1); RNA processing > organelle machinery > pre-mRNA splicing > mitochondrial RNA splicing > splicing factor (MTL1) (2); RNA processing > organelle machinery > pre-mRNA splicing > mitochondrial RNA splicing > splicing factor (SLO3) (1); RNA processing > organelle machinery > pre-mRNA splicing > mitochondrial RNA splicing > splicing factor (CFM9) (1)

RNA processing > organelle machinery > pre-mRNA splicing > mitochondrial RNA splicing > group-II intron splicing (14):
CsaV3_1G032460 CsaV3_3G005150 CsaV3_3G043110 CsaV3_3G049580 CsaV3_3G025150 CsaV3_3G009380 CsaV3_5G024140 CsaV3_3G023000 CsaV3_4G032180 CsaV3_6G002540 CsaV3_1G041710 CsaV3_5G036110 CsaV3_4G012020 CsaV3_1G008180

RNA processing > organelle machinery > pre-mRNA splicing > mitochondrial RNA splicing > splicing factor (RUG3) (1):
CsaV3_4G032580

RNA processing > organelle machinery > pre-mRNA splicing > mitochondrial RNA splicing > splicing factor (ABO5) (1):
- CsaV3_7G026910

RNA processing > organelle machinery > pre-mRNA splicing > mitochondrial RNA splicing > splicing factor (MID1) (1):
CsaV3_2G004500

RNA processing > organelle machinery > pre-mRNA splicing > mitochondrial RNA splicing > splicing factor (MTL1) (2):
CsaV3_1G017070 CsaV3_UNG047340

RNA processing > organelle machinery > pre-mRNA splicing > mitochondrial RNA splicing > splicing factor (SLO3) (1):
- CsaV3_5G005760

RNA processing > organelle machinery > pre-mRNA splicing > mitochondrial RNA splicing > splicing factor (CFM9) (1):
CsaV3_5G027060
